Citrate cycle (TCA cycle) in Haloarcula marismortui (strain ATCC 43049 / DSM 3752 / JCM 8966 / VKM B-1809)
Subsystem of Path2Models BMID000000141097, a genome-scale metabolic model of Haloarcula marismortui (strain ATCC 43049 / DSM 3752 / JCM 8966 / VKM B-1809). It holds 26 reactions and 46 genes.
The model assigns no subsystems; reactions are grouped by the KEGG pathway of their KEGG reaction, so a group may be only a fragment of its pathway. Arrows are two-way because the pipeline did not curate directions.

1. oxalosuccinate carboxy-lyase (2-oxoglutarate-forming) (MNXR5404_i), EC 1.1.1.41, 1.1.1.42, 4.1.1.-
   H(+) + oxalatosuccinate(3-) <-> CO(2) + 2-oxoglutarate  (intracellular)
   Genes: icd [rrnAC3419] or MetaCyc_GJDH_3071_MONOMER

2. 2-oxoglutarate:ferredoxin oxidoreductase (decarboxylating) (MNXR3972_i), EC 1.2.7.3
   2 H(+) + CO(2) + 2 reduced ferredoxin + succinyl-CoA(5-) <-> CoA + 2 oxidized ferredoxin + 2-oxoglutarate  (intracellular)
   Genes: RR_RS07150 [rrnAC0718] or RR_RS07155 [rrnAC0719] or RR_RS09630 [rrnAC1267] or RR_RS09635 [rrnAC1268] or lpdA [rrnAC2953] or RR_RS19015 [rrnAC3381] or lpdA [rrnB0197]

3. Isocitrate:NAD+ oxidoreductase (decarboxylating) (MNXR31728_i), EC 1.1.1.286, 1.1.1.41
   NAD(+) + isocitrate(3-) <-> NADH(2-) + CO(2) + 2-oxoglutarate  (intracellular)
   Genes: icd [rrnAC3419]

4. R00621 (MNXR59171_i), EC 1.2.4.2
   2 H(+) + 2-oxoglutarate + Thiamine diphosphate <-> CO(2) + 3-Carboxy-1-hydroxypropyl-ThPP  (intracellular)
   Genes: RR_RS07150 [rrnAC0718] or RR_RS07155 [rrnAC0719] or RR_RS09630 [rrnAC1267] or RR_RS09635 [rrnAC1268] or lpdA [rrnAC2953] or RR_RS19015 [rrnAC3381] or lpdA [rrnB0197]

5. R03316 (MNXR59473_i), EC 1.2.4.2
   [Dihydrolipoyllysine-residue succinyltransferase] S-succinyldihydrolipoyllysine + Thiamine diphosphate <-> 3-Carboxy-1-hydroxypropyl-ThPP + Enzyme N6-(lipoyl)lysine  (intracellular)
   Genes: RR_RS07150 [rrnAC0718] or RR_RS07155 [rrnAC0719] or RR_RS09630 [rrnAC1267] or RR_RS09635 [rrnAC1268] or lpdA [rrnAC2953] or RR_RS19015 [rrnAC3381] or lpdA [rrnB0197]

6. R03270 (MNXR59470_i), EC 1.2.4.1
   H(+) + [Dihydrolipoyllysine-residue acetyltransferase] S-acetyldihydrolipoyllysine + Thiamine diphosphate <-> 2-Hydroxyethyl-ThPP + Enzyme N6-(lipoyl)lysine  (intracellular)
   Genes: pdhA [rrnAC0149] or RR_RS17120 [rrnAC2956] or pdhA [rrnAC2957] or RR_RS20570 [rrnB0199] or pdhA [rrnB0200] or lpdA [rrnAC2953] or RR_RS17115 [rrnAC2955] or RR_RS19015 [rrnAC3381] or lpdA [rrnB0197] or RR_RS20565 [rrnB0198]

7. pyruvate:thiamin diphosphate acetaldehydetransferase (decarboxylating) (MNXR59103_i), EC 1.2.4.1, 2.2.1.6, 4.1.1.1
   H(+) + H(+) + pyruvate + Thiamine diphosphate <-> CO(2) + 2-Hydroxyethyl-ThPP  (intracellular)
   Genes: pdhA [rrnAC0149] or RR_RS17120 [rrnAC2956] or pdhA [rrnAC2957] or RR_RS20570 [rrnB0199] or pdhA [rrnB0200] or RR_RS04635 [rrnAC0134] or ilvB [rrnAC0330] or ilvN [rrnAC0331] or RR_RS20610 [rrnB0209] or lpdA [rrnAC2953] or RR_RS17115 [rrnAC2955] or RR_RS19015 [rrnAC3381] or lpdA [rrnB0197] or RR_RS20565 [rrnB0198] or MetaCyc_GJDH_3723_MONOMER or MetaCyc_GJDH_3724_MONOMER or MetaCyc_GJDH_138_MONOMER or MetaCyc_GJDH_2651_MONOMER or MetaCyc_GJDH_2652_MONOMER

8. pyruvate:ferredoxin 2-oxidoreductase (CoA-acetylating) (MNXR56605_i), EC 1.2.7.-, 1.2.7.1
   H(+) + CO(2) + reduced ferredoxin + acetyl-CoA(4-) <-> CoA + oxidized ferredoxin + pyruvate  (intracellular)
   Genes: pdhA [rrnAC0149] or lpdA [rrnAC2953] or RR_RS17115 [rrnAC2955] or RR_RS17120 [rrnAC2956] or pdhA [rrnAC2957] or RR_RS19015 [rrnAC3381] or lpdA [rrnB0197] or RR_RS20565 [rrnB0198] or RR_RS20570 [rrnB0199] or pdhA [rrnB0200] or MetaCyc_GJDH_633_MONOMER or MetaCyc_GJDH_634_MONOMER or MetaCyc_GJDH_1141_MONOMER or MetaCyc_GJDH_1142_MONOMER

9. Pyruvate:carbon-dioxide ligase (ADP-forming) (MNXR4112_i), EC 6.4.1.1
   pyruvate + ATP + bicarbonate <-> H(+) + oxaloacetate + ADP + phosphate  (intracellular)

10. acetyl-CoA:oxaloacetate C-acetyltransferase (thioester-hydrolysing) (MNXR1298_i), EC 2.3.3.1, 2.3.3.3, 4.1.3.7
   H2O + acetyl-CoA(4-) + oxaloacetate <-> H(+) + CoA + citrate  (intracellular)
   Genes: citZ [rrnAC2511] or citE [rrnAC0690] or RR_RS20790 [rrnB0257] or MetaCyc_GJDH_2270_MONOMER

11. citrate hydro-lyase (cis-aconitate-forming) (MNXR443_i), EC 4.2.1.3, 4.2.1.4
   H2O + cis-aconitate(3-) <-> citrate  (intracellular)
   Genes: acnA [pNG6049] or RR_RS13605 [rrnAC2158] or MetaCyc_GJDH_1946_MONOMER or MetaCyc_GJDH_3883_MONOMER

12. acetyl-CoA:oxaloacetate C-acetyltransferase [(pro-S)-carboxymethyl-forming, ADP-phosphorylating] (MNXR389_i), EC 2.3.3.8, 4.1.3.6
   CoA + citrate + ATP <-> acetyl-CoA(4-) + oxaloacetate + ADP + phosphate  (intracellular)
   Genes: citZ [rrnAC2511] or citE [rrnAC0690] or RR_RS20790 [rrnB0257]

13. acetyl-CoA:enzyme N6-(dihydrolipoyl)lysine S-acetyltransferase (MNXR15075_i), EC 2.3.1.12
   dihydrolipoylprotein + acetyl-CoA(4-) <-> CoA + [Dihydrolipoyllysine-residue acetyltransferase] S-acetyldihydrolipoyllysine  (intracellular)
   Genes: RR_RS17115 [rrnAC2955] or RR_RS20565 [rrnB0198] or pdhA [rrnAC0149] or lpdA [rrnAC2953] or RR_RS17120 [rrnAC2956] or pdhA [rrnAC2957] or RR_RS19015 [rrnAC3381] or lpdA [rrnB0197] or RR_RS20570 [rrnB0199] or pdhA [rrnB0200]

14. (S)-malate:NAD+ oxidoreductase (MNXR3464_i), EC 1.1.1.299, 1.1.1.37, 1.1.1.38
   H(+) + NADH(2-) + oxaloacetate <-> NAD(+) + (S)-malate  (intracellular)
   Genes: mdh [rrnAC2706] or MetaCyc_GJDH_2431_MONOMER

15. (S)-malate hydro-lyase (fumarate-forming) (MNXR2338_i), EC 4.2.1.2
   H2O + fumarate(2-) <-> (S)-malate  (intracellular)
   Genes: RR_RS04150 [rrnAC0028] or MetaCyc_GJDH_25_MONOMER

16. enzyme N6-(dihydrolipoyl)lysine:NAD+ oxidoreductase (MNXR60456_i), EC 1.8.1.4
   H(+) + NADH(2-) + Enzyme N6-(lipoyl)lysine <-> dihydrolipoylprotein + NAD(+)  (intracellular)
   Genes: lpdA [rrnAC2953] or RR_RS19015 [rrnAC3381] or lpdA [rrnB0197] or RR_RS07150 [rrnAC0718] or RR_RS07155 [rrnAC0719] or RR_RS09630 [rrnAC1267] or RR_RS09635 [rrnAC1268] or pdhA [rrnAC0149] or RR_RS17115 [rrnAC2955] or RR_RS17120 [rrnAC2956] or pdhA [rrnAC2957] or RR_RS20565 [rrnB0198] or RR_RS20570 [rrnB0199] or pdhA [rrnB0200]

17. succinyl-CoA:enzyme N6-(dihydrolipoyl)lysine S-succinyltransferase (MNXR15076_i), EC 2.3.1.61
   dihydrolipoylprotein + succinyl-CoA(5-) <-> CoA + [Dihydrolipoyllysine-residue succinyltransferase] S-succinyldihydrolipoyllysine  (intracellular)
   Genes: RR_RS07150 [rrnAC0718] or RR_RS07155 [rrnAC0719] or RR_RS09630 [rrnAC1267] or RR_RS09635 [rrnAC1268] or lpdA [rrnAC2953] or RR_RS19015 [rrnAC3381] or lpdA [rrnB0197]

18. ATP:oxaloacetate carboxy-lyase (transphosphorylating;phosphoenolpyruvate-forming) (MNXR4383_i), EC 4.1.1.49
   CO(2) + ADP + phosphoenolpyruvate <-> ATP + oxaloacetate  (intracellular)
   Genes: ppc [rrnAC0562]

19. GTP:oxaloacetate carboxy-lyase (adding GTP;phosphoenolpyruvate-forming) (MNXR55831_i), EC 4.1.1.32
   H(+) + oxaloacetate + GTP <-> CO(2) + GDP(2-) + phosphoenolpyruvate  (intracellular)
   Genes: ppc [rrnAC0562]

20. ITP:oxaloacetate carboxy-lyase (adding ITP; phosphoenolpyruvate-forming) (MNXR57656_i), EC 4.1.1.32, 4.1.1.49
   H(+) + CO(2) + phosphoenolpyruvate + IDP <-> ITP(3-) + oxaloacetate  (intracellular)
   Genes: ppc [rrnAC0562]

21. Succinate:CoA ligase (IDP-forming) (MNXR59181_i), EC 6.2.1.4
   H(+) + phosphate + IDP + succinyl-CoA(5-) <-> CoA + succinate(2-) + ITP(3-)  (intracellular)
   Genes: sucC [rrnAC0472] or sucD [rrnAC0474]

22. Succinate:CoA ligase (ADP-forming) (MNXR4958_i), EC 6.2.1.4, 6.2.1.5
   ADP + phosphate + succinyl-CoA(5-) <-> CoA + succinate(2-) + ATP  (intracellular)
   Genes: sucC [rrnAC0472] or sucD [rrnAC0474]

23. Succinate:CoA ligase (GDP-forming) (MNXR55927_i), EC 6.2.1.4
   H(+) + CoA + succinate(2-) + GTP <-> GDP(2-) + phosphate + succinyl-CoA(5-)  (intracellular)
   Genes: sucC [rrnAC0472] or sucD [rrnAC0474]

24. Succinate:ubiquinone oxidoreductase (MNXR35686_i), EC 1.3.5.1
   succinate(2-) + Ubiquinone <-> Ubiquinol + fumarate(2-)  (intracellular)
   Genes: RR_RS04665 [rrnAC0141] or sdhC [rrnAC1091] or RR_RS08880 [rrnAC1092] or RR_RS08885 [rrnAC1093] or RR_RS08895 [rrnAC1097]

25. Isocitrate:NADP+ oxidoreductase (MNXR35657_i), EC 1.1.1.42
   H(+) + oxalatosuccinate(3-) + NADPH <-> NADP(+) + isocitrate(3-)  (intracellular)
   Genes: icd [rrnAC3419]

26. isocitrate hydro-lyase (cis-aconitate-forming) (MNXR30609_i), EC 4.2.1.3
   H2O + cis-aconitate(3-) <-> isocitrate(3-)  (intracellular)
   Genes: acnA [pNG6049] or RR_RS13605 [rrnAC2158]

Genes: pdhA, RR_RS17120, RR_RS20570, RR_RS04635, ilvB, ilvN, RR_RS20610, lpdA, RR_RS17115, RR_RS19015, RR_RS20565, MetaCyc_GJDH_3723_MONOMER, MetaCyc_GJDH_3724_MONOMER, MetaCyc_GJDH_138_MONOMER, MetaCyc_GJDH_2651_MONOMER, MetaCyc_GJDH_2652_MONOMER, RR_RS07150, RR_RS07155, RR_RS09630, RR_RS09635, sucC, sucD, icd, MetaCyc_GJDH_3071_MONOMER, RR_RS04150, MetaCyc_GJDH_25_MONOMER, acnA, RR_RS13605, MetaCyc_GJDH_1946_MONOMER, MetaCyc_GJDH_3883_MONOMER, citZ, citE, RR_RS20790, MetaCyc_GJDH_2270_MONOMER, mdh, MetaCyc_GJDH_2431_MONOMER, MetaCyc_GJDH_633_MONOMER, MetaCyc_GJDH_634_MONOMER, MetaCyc_GJDH_1141_MONOMER, MetaCyc_GJDH_1142_MONOMER, ppc, RR_RS04665, sdhC, RR_RS08880, RR_RS08885, RR_RS08895